Gut microbiome atlas model msp_0156: Glycerolipid metabolism
Organism: unclassified Parabacteroides (metagenomic species pangenome msp_0156)
11 reactions.
The model file names no subsystems; reactions are grouped by the subsystem or pathway that their identifiers have in BiGG, VMH, KEGG or MetaCyc, so a group may be only a fragment of its pathway.

- NADH + H+ + D-Glyceraldehyde -> NAD + Glycerol in the cytosol. Glycerol:NAD+ oxidoreductase (EC 1.1.1.1, 1.1.1.2, 1.1.1.21, 1.1.1.72), no gene assigned.
- ATP + Glycerol -> ADP + Glycerol-3-phosphate in the cytosol. ATP:glycerol 3-phosphotransferase (EC 2.7.1.30), no gene assigned.
- Glycerol-3-phosphate + Acyl-CoA -> CoA + 1-Acyl-sn-glycerol 3-phosphate in the cytosol. acyl-CoA:sn-glycerol-3-phosphate 1-O-acyltransferase (EC 2.3.1.15), no gene assigned.
- 1-Acyl-sn-glycerol 3-phosphate + Acyl-CoA -> CoA + 1,2-diacyl-sn-glycerol 3-phosphate in the cytosol. 1-acylglycerol-3-phosphate O-acyltransferase (EC 2.3.1.51), no gene assigned.
- NADPH + H+ + D-Glyceraldehyde -> NADP + Glycerol in the cytosol. Glycerol:NADP+ oxidoreductase (EC 1.1.1.1, 1.1.1.2, 1.1.1.21, 1.1.1.72), no gene assigned.
- H2O + DGDG -> Galactose + MGDG in the cytosol. Digalactosyl-diacylglycerol galactohydrolase (EC 3.2.1.22), no gene assigned.
- ATP + 1,2-Diacyl-sn-glycerol -> ADP + 1,2-diacyl-sn-glycerol 3-phosphate in the cytosol. ATP:1,2-diacylglycerol 3-phosphotransferase (EC 2.7.1.107), no gene assigned.
- H2O + 1,2-Diacyl-sn-glycerol -> Carboxylic acid + H+ + Glyceride in the cytosol. 1,2-Diacyl-sn-glycerol acylhydrolase (EC 3.1.1.3, 3.1.1.79), no gene assigned.
- UDP-glucose + 1,2-Diacyl-sn-glycerol <-> UDP + Glcbeta1->3acyl2Gro in the cytosol. UDPglucose:1,2-diacylglycerol 3-D-glucosyltransferase (EC 2.4.1.157), no gene assigned.
- UDP-glucose + Glcbeta1->3acyl2Gro <-> UDP + Diglucosyl-diacylglycerol in the cytosol. Diglucosyl diacylglycerol synthase (EC 2.4.1.-), no gene assigned.
- Phosphatidylglycerol + Diglucosyl-diacylglycerol <-> 1,2-Diacyl-sn-glycerol + Glycerophosphoglycoglycerolipid in the cytosol. Phosphatidylglycerol:membrane-derived-oligosaccharide-D-glucose (EC 2.7.8.20), no gene assigned.